Organism: Cardamine hirsuta
Source: MapMan bin assignment (PLAZA 5.0)

Genes assigned to this bin (2):
- CARHR159600
- CARHR184340

MapMan bin: Cell wall organisation > cellulose > cellulose synthase complex (CSC) > microtubule-dependent CSC insertion > matrix polysaccharide-trafficking kinesin (FRA)
Identifier: 21.1.1.4.4
Parent bin: Cell wall organisation > cellulose > cellulose synthase complex (CSC) > microtubule-dependent CSC insertion
